Glyoxylate cycle in Actinia tenebrosa

Class: Carbohydrate metabolism. Proteins placed by automatic annotation (unreviewed entries).

Sub-pathway: (S)-malate from isocitrate
Step 2 of 2: malate synthase (EC 2.3.3.9). Genes: LOC116307235 (A0A6P8J861)
  glyoxylate + acetyl-CoA + H2O = (S)-malate + CoA + H(+) [RHEA:18181]
